Glycolate biosynthesis in Motiliproteus coralliicola

Class: Organic acid metabolism. Proteins placed by automatic annotation (unreviewed entries).

Sub-pathway: glycolate from 2-phosphoglycolate
Step 1 of 1: phosphoglycolate phosphatase (EC 3.1.3.18). Genes: DV711_13400 (A0A369WCV3)
  2-phosphoglycolate + H2O = glycolate + phosphate [RHEA:14369]
